A KEGG organism pathway
Organism: Faecalibacterium taiwanense (Prokaryotes > Bacteria > Clostridia > Faecalibacterium)
Genes are placed on KEGG's reference pathway by orthology. The organism may not use every step.
Only part of this genome's gene assignments is listed here.

Reactions
- L-Methionine => S-Adenosyl-L-methionine. Orthophosphate + Diphosphate + S-Adenosyl-L-methionine <=> ATP + L-Methionine + H2O (R00177, EC 2.5.1.6). Catalysed by S-adenosylmethionine synthetase: metK (PXT33_011555).

Name of this pathway: Biosynthesis of various plant secondary metabolites - Faecalibacterium taiwanense
KEGG pathway ftk00999
Class: Metabolism > Biosynthesis of other secondary metabolites
